Regulon: Prupe.1G001700 targets
Species: Prunus persica
Database: PlantRegMap
Method: promoter motif matches that lie in conserved elements or pass the FunTFBS conservation filter

Targets with a functional binding site (FunTFBS) (58):
Prupe.5G158900, Prupe.7G204600, Prupe.1G179800, Prupe.3G294000, Prupe.5G095000, Prupe.3G284500, Prupe.2G185800, Prupe.4G171200, Prupe.2G325300, Prupe.8G050800, Prupe.4G157900, Prupe.1G237800, Prupe.7G154000, Prupe.8G068000, Prupe.2G189700, Prupe.2G145800, Prupe.8G044100, Prupe.1G266300, Prupe.7G137700, Prupe.8G202100, Prupe.1G150900, Prupe.1G317200, Prupe.2G324500, Prupe.3G079900, Prupe.6G213200,
Prupe.6G029200, Prupe.6G201200, Prupe.6G201400, Prupe.5G110200, Prupe.6G319900, Prupe.8G251200, Prupe.6G280800, Prupe.4G023300, Prupe.1G429100, Prupe.1G423900, Prupe.8G206700, Prupe.8G125000, Prupe.5G018700, Prupe.6G362000, Prupe.5G214100, Prupe.1G291400, Prupe.7G112400, Prupe.5G207700, Prupe.1G513600, Prupe.6G194700, Prupe.2G315800, Prupe.7G189400, Prupe.5G198000, Prupe.6G245700, Prupe.4G275000,
Prupe.3G154900, Prupe.4G000500, Prupe.1G504300, Prupe.7G246800, Prupe.6G285800, Prupe.8G164500, Prupe.7G024900, Prupe.5G073000

Targets with a motif in a conserved element (223):
Prupe.5G179800, Prupe.8G270700, Prupe.1G480400, Prupe.2G319100, Prupe.4G202200, Prupe.8G216500, Prupe.7G140600, Prupe.7G082500, Prupe.1G078100, Prupe.4G089600, Prupe.3G052900, Prupe.1G401600, Prupe.7G252100, Prupe.7G142000, Prupe.2G171900, Prupe.4G011000, Prupe.7G097300, Prupe.4G165200, Prupe.5G013800, Prupe.4G174700, Prupe.1G326300, Prupe.1G261500, Prupe.1G107100, Prupe.7G270100, Prupe.6G049800,
Prupe.1G297200, Prupe.3G036000, Prupe.1G458800, Prupe.5G099200, Prupe.4G101500, Prupe.7G142500, Prupe.8G261600, Prupe.3G304300, Prupe.6G245200, Prupe.4G137900, Prupe.5G168400, Prupe.8G178300, Prupe.5G038500, Prupe.1G357100, Prupe.6G216300, Prupe.3G299400, Prupe.6G227600, Prupe.1G358900, Prupe.7G100100, Prupe.4G220500, Prupe.2G235200, Prupe.6G220200, Prupe.5G000300, Prupe.2G235500, Prupe.3G272700,
Prupe.7G213100, Prupe.5G000700, Prupe.3G017700, Prupe.4G048700, Prupe.2G057400, Prupe.2G272100, Prupe.3G305600, Prupe.4G029600, Prupe.7G104500, Prupe.6G041000, Prupe.7G251600, Prupe.2G315000, Prupe.1G479100, Prupe.3G310000, Prupe.1G126600, Prupe.2G326300, Prupe.6G101800, Prupe.4G126700, Prupe.3G150100, Prupe.8G091100, Prupe.6G229100, Prupe.8G224900, Prupe.3G315000, Prupe.2G214000, Prupe.1G117900,
Prupe.1G178100, Prupe.2G093800, Prupe.5G202100, Prupe.7G059600, Prupe.1G508600, Prupe.3G149000, Prupe.1G430600, Prupe.3G112500, Prupe.8G018000, Prupe.6G230800, Prupe.8G250500, Prupe.7G168500, Prupe.8G001000, Prupe.4G266700, Prupe.3G199600, Prupe.5G243300, Prupe.3G120500, Prupe.3G234900, Prupe.7G039400, Prupe.1G417900, Prupe.2G121200, Prupe.6G111400, Prupe.4G090900, Prupe.3G313500, Prupe.1G135500,
Prupe.6G349600, Prupe.8G016300, Prupe.1G112100, Prupe.6G116300, Prupe.6G104300, Prupe.6G339800, Prupe.7G262600, Prupe.3G195900, Prupe.6G078700, Prupe.7G191500, Prupe.1G450100, Prupe.1G210100, Prupe.8G258500, Prupe.7G154700, Prupe.4G036800, Prupe.1G196000, Prupe.6G245100, Prupe.1G062300, Prupe.5G009100, Prupe.4G053400, Prupe.3G223400, Prupe.2G254200, Prupe.5G075200, Prupe.5G244900, Prupe.4G197600,
Prupe.5G233100, Prupe.3G114400, Prupe.3G073400, Prupe.7G214500, Prupe.1G303100, Prupe.5G210200, Prupe.8G105900, Prupe.3G018500, Prupe.5G173100, Prupe.4G064700, Prupe.7G133200, Prupe.3G313900, Prupe.3G087100, Prupe.3G009400, Prupe.4G015300, Prupe.6G341900, Prupe.1G113900, Prupe.7G111000, Prupe.7G085600, Prupe.6G226400, Prupe.8G268800, Prupe.1G479200, Prupe.1G300800, Prupe.3G215000, Prupe.7G059700,
Prupe.6G001300, Prupe.6G223500, Prupe.4G263300, Prupe.1G527500, Prupe.7G082100, Prupe.5G190900, Prupe.6G148600, Prupe.2G214300, Prupe.3G277100, Prupe.4G055100, Prupe.1G320900, Prupe.3G292400, Prupe.3G197300, Prupe.6G220900, Prupe.8G266900, Prupe.1G240100, Prupe.3G272600, Prupe.4G017800, Prupe.2G277800, Prupe.6G255400, Prupe.3G058800, Prupe.7G227200, Prupe.8G026900, Prupe.6G152200, Prupe.4G217600,
Prupe.7G141900, Prupe.1G191700, Prupe.1G144200, Prupe.2G206900, Prupe.6G306200, Prupe.8G119100, Prupe.2G209000, Prupe.2G294400, Prupe.3G092500, Prupe.7G039300, Prupe.8G172400, Prupe.3G198800, Prupe.7G248400, Prupe.5G021200, Prupe.5G127400, Prupe.3G122300, Prupe.3G010800, Prupe.5G082100, Prupe.4G008200, Prupe.4G267600, Prupe.2G299400, Prupe.8G091900, Prupe.4G242700, Prupe.4G211600, Prupe.6G076500,
Prupe.5G197500, Prupe.4G023000, Prupe.5G212600, Prupe.2G256500, Prupe.3G281300, Prupe.6G033400, Prupe.4G271000, Prupe.1G344700, Prupe.4G192400, Prupe.4G054600, Prupe.3G006100, Prupe.6G026700, Prupe.1G342500, Prupe.7G068900, Prupe.7G100200, Prupe.6G179000, Prupe.3G296900, Prupe.7G257400, Prupe.1G370800, Prupe.1G421500, Prupe.1G133100, Prupe.1G586600, Prupe.1G367400
